Organism: Eragrostis curvula
Source: MapMan bin assignment (PLAZA 5.0)

Genes assigned to this bin (26):
EJB05_02116 EJB05_02120 EJB05_02121 EJB05_02125 EJB05_02127 EJB05_02129 EJB05_08616 EJB05_08622 EJB05_08623 EJB05_22361 EJB05_28360 EJB05_28362 EJB05_28363 EJB05_29684 EJB05_29686 EJB05_29687 EJB05_29688 EJB05_32294 EJB05_32306 EJB05_52443 EJB05_54848 EJB05_54849 EJB05_55008 EJB05_55009 EJB05_56289
EJB05_56293

MapMan bin: Solute transport > carrier-mediated transport > MFS superfamily > DHA-1 family > metal chelator transporter (ZIF/TOM)
Identifier: 24.2.2.2.1
Parent bin: Solute transport > carrier-mediated transport > MFS superfamily > DHA-1 family
